A KEGG organism pathway
Organism: Sphingopyxis granuli (Prokaryotes > Bacteria > Alphaproteobacteria > Sphingopyxis)
Genes are placed on KEGG's reference pathway by orthology. The organism may not use every step.

## Reaction sequence 1
Step 1: UDP-N-acetyl-alpha-D-glucosamine <=> UDP-N-acetyl-D-mannosamine (R00420, EC 5.1.3.14). Catalysed by UDP-N-acetylglucosamine 2-epimerase (non-hydrolysing): rffE (SGRAN_2382).
Step 2: UDP-N-acetyl-D-mannosamine => UDP-N-acetyl-D-mannosaminouronate. UDP-N-acetyl-D-mannosamine + 2 NAD+ + H2O <=> UDP-N-acetyl-D-mannosaminouronate + 2 NADH + 2 H+ (R03317, EC 1.1.1.336). Catalysed by UDP-N-acetyl-D-mannosaminuronic acid dehydrogenase: rffD (SGRAN_2383).

## Reaction sequence 2 (genes listed for only part of it)
Step 1: UDP-N-acetyl-alpha-D-glucosamine => UDP-N-acetyl-2-amino-2-deoxy-D-glucuronate. UDP-N-acetyl-alpha-D-glucosamine + 2 NAD+ + H2O <=> UDP-N-acetyl-2-amino-2-deoxy-D-glucuronate + 2 NADH + 2 H+ (R00421, EC 1.1.1.136). Catalysed by UDP-N-acetyl-D-glucosamine/UDP-N-acetyl-D-galactosamine dehydrogenase: wbpO (SGRAN_2375).
Step 2: UDP-N-acetyl-2-amino-2-deoxy-D-glucuronate <=> UDP-N-acetyl-D-galactosaminuronic acid. Reaction R08706. No gene is listed for this step.
Step 3: From the substrate of step 1: UDP-N-acetyl-alpha-D-glucosamine => UDP-N-acetyl-D-galactosamine. Reaction R00418. No gene is listed for this step.
Step 4: UDP-N-acetyl-D-galactosamine => UDP-N-acetyl-D-galactosaminuronic acid. UDP-N-acetyl-D-galactosamine + 2 NAD+ + H2O <=> UDP-N-acetyl-D-galactosaminuronic acid + 2 NADH + 2 H+ (R06894, EC 1.1.1.-). Catalysed by UDP-N-acetyl-D-glucosamine/UDP-N-acetyl-D-galactosamine dehydrogenase: wbpO.

## Further reactions
UDP-glucose => UDP-glucuronate. UDP-glucose + H2O + 2 NAD+ <=> UDP-glucuronate + 2 NADH + 2 H+ (R00286, EC 1.1.1.22). Catalysed by UDPglucose 6-dehydrogenase: udg (SGRAN_3992).
D-Mannose 1-phosphate <=> GDP-mannose. GTP + D-Mannose 1-phosphate <=> Diphosphate + GDP-mannose (R00885, EC 2.7.7.13). Catalysed by mannose-1-phosphate guanylyltransferase: rfbM (SGRAN_2385).
D-Glucose 1-phosphate <=> UDP-glucose. UTP + D-Glucose 1-phosphate <=> Diphosphate + UDP-glucose (R00289, EC 2.7.7.9). Catalysed by UTP--glucose-1-phosphate uridylyltransferase: galU (SGRAN_0906).
N-Acetyl-alpha-D-glucosamine 1-phosphate => UDP-N-acetyl-alpha-D-glucosamine. UTP + N-Acetyl-alpha-D-glucosamine 1-phosphate <=> Diphosphate + UDP-N-acetyl-alpha-D-glucosamine (R00416, EC 2.7.7.23). Catalysed by bifunctional UDP-N-acetylglucosamine pyrophosphorylase / glucosamine-1-phosphate N-acetyltransferase: glmU (SGRAN_2106).

This pathway is O-Antigen nucleotide sugar biosynthesis - Sphingopyxis granuli.
KEGG pathway sgi00541
Class: Metabolism > Glycan biosynthesis and metabolism

## Modules complete in this genome
UDP-ManNAcA biosynthesis, UDP-GlcNAc => UDP-ManNAcA (M01014)
